Clusters of the STRING functional association network
Organism: Xenopus tropicalis

Intracellular cGMP-activated cation channel activity: SLC24A1, cnga2, cnga4, amacr-2, cngb3
Prp19 complex: crnkl1, Isy1, cdc5l, syf2, xab2
Mixed, incl. Melanoregulin, and Secretagogin, EF-hand domain: vsx1, nxnl1, scgn, GUCA1B, KCNV2
cGMP biosynthetic process, and cGMP-binding: GUCY1B1, LOC100498055, mrvi1, ENSXETP00000007745, gucy1b2, npr1, gucy1a1, npr3, NPR2, prkg1, prkg2, gucy1a2, nppa, nppb, LOC100495918, nppc
Guanylate cyclase complex, soluble, and cGMP-binding: GUCY1B1, LOC100498055, gucy1b2, gucy1a1, prkg2, gucy1a2
Vasoactive, and Chloride ion binding: npr3, NPR2, nppa, nppb, LOC100495918, nppc
Mixed, incl. Regulator of G protein signalling domain, and Lysophosphatidic acid receptor: mtg2-2, gna13, ric8b, rgs10, MGC69520, RGS17, lpar2, ARHGEF11, rgs3, rgs1, lpar1, rbm48, nodal3.1, lpar3, rgs16, rgs4, Rgs5, trpm2l, LOC100494095, rgs20, lpar4, arhgef12, gnai2
Regulator of G protein signalling domain, and Chitin binding domain: ric8b, rgs10, MGC69520, RGS17, rgs3, rgs1, rbm48, nodal3.1, rgs16, rgs4, Rgs5, rgs20, gnai2
Regulator of G protein signalling domain: rgs10, rgs3, rgs1, rgs16, gnai2
Mixed, incl. Chitin binding domain, and Regulator of G protein signaling domain: MGC69520, RGS17, rbm48, rgs4, Rgs5
Lysophosphatidic acid receptor, and Behavioral response to pain: lpar2, lpar1, lpar3, trpm2l, lpar4
Mixed, incl. cAMP-dependent protein kinase regulator activity, and cAMP-dependent protein kinase activity: lipe, SMAKA_XENTR, prkaca, PDZK1, akap10, akap11, AKAP1, prkacb, prkar1a, cnbd2, PKIG, thap1, akap8, prkx, prkar2a, prkar1b, prkar2b, AKAP13, pkia
Mixed, incl. cAMP-dependent protein kinase complex, and cAMP-dependent protein kinase activity: lipe, SMAKA_XENTR, prkaca, PDZK1, akap10, akap11, AKAP1, prkacb, prkar1a, akap8, prkar2a, prkar1b, prkar2b, AKAP13
RIIalpha, Regulatory subunit portion of type II PKA R-subunit, and cAMP-dependent protein kinase activity: prkaca, prkacb, prkar2a, prkar1b, prkar2b
Protein kinase A regulatory subunit binding: SMAKA_XENTR, akap11, AKAP1, akap8, AKAP13
cAMP-dependent protein kinase inhibitor, and THAP-type zinc finger superfamily: cnbd2, PKIG, thap1, prkx, pkia
Mixed, incl. STAS domain, and Dopamine neurotransmitter receptor activity, coupled via Gs: ADGRG1, slc26a9, DRD1, adgrg2, tmtc1, ENSXETP00000050293
Mixed, incl. Regulation of systemic arterial blood pressure mediated by a chemical signal, and Response to acetylcholine: grb10, edn1, asb7, dpys, adra1b, AVPR1B, ednrb, CHRM1, SYT11, klhl20, hoxa2-2, chrm5, edn2, agtr1, sorbs1, gna15, tmeff2, cfb-2, Syt11, ece1, SERPINE1, ttc3, oxt, ADRA1D, gnaq, agt, KNG1, edn3, AVPR1A, CHRM2, ednrb2, adra1a, plat, ednra, serpini1, oxtr, met-2, bdkrb2, agtr2, gng12, tbxa2r, ASB13
Mixed, incl. Regulation of systemic arterial blood pressure mediated by a chemical signal, and Response to acetylcholine: edn1, adra1b, AVPR1B, ednrb, CHRM1, hoxa2-2, chrm5, edn2, agtr1, sorbs1, gna15, cfb-2, SERPINE1, oxt, ADRA1D, gnaq, agt, KNG1, edn3, AVPR1A, CHRM2, ednrb2, adra1a, plat, ednra, serpini1, oxtr, met-2, bdkrb2, agtr2, gng12, tbxa2r
Regulation of systemic arterial blood pressure mediated by a chemical signal, and Protease inhibitor complex: edn1, adra1b, AVPR1B, ednrb, hoxa2-2, edn2, agtr1, SERPINE1, ADRA1D, gnaq, agt, edn3, AVPR1A, ednrb2, adra1a, plat, ednra, serpini1, agtr2
Vascular associated smooth muscle contraction, and alpha1-adrenergic receptor activity: edn1, adra1b, AVPR1B, ednrb, edn2, ADRA1D, gnaq, edn3, AVPR1A, ednrb2, adra1a, ednra
Renal sodium ion transport: edn1, ednrb, edn3, ednrb2, ednra
alpha1-adrenergic receptor activity, and Menorin: adra1b, AVPR1B, ADRA1D, gnaq, AVPR1A, adra1a
Mixed, incl. Protease inhibitor complex, and Angiotensin type II receptor activity: hoxa2-2, agtr1, SERPINE1, agt, plat, serpini1, agtr2
Mixed, incl. G protein-coupled acetylcholine receptor activity, and Regulation of neuromuscular synaptic transmission: CHRM1, chrm5, sorbs1, gna15, cfb-2, KNG1, CHRM2, met-2, bdkrb2, gng12, tbxa2r
Mixed, incl. Regulation of neuromuscular synaptic transmission, and Cholinergic synapse: gna15, CHRM2, met-2, bdkrb2, gng12
Mixed, incl. BPS (Between PH and SH2) , and Regulation of integrin biosynthetic process: grb10, SYT11, tmeff2, Syt11, ece1, ttc3
Mixed, incl. Apelin receptor signaling pathway, and Protein kinase D signaling: palm3, apela, prkd3, map3k20, tbc1d30, npy4r, mettl26, apln, psap, gpr37l1, aplnr, SLAIN2, prkd1
Mixed, incl. Saposin (B) Domains, and Neuropeptide Y receptor family: map3k20, tbc1d30, npy4r, psap, gpr37l1
Mixed, incl. Peptide hormone binding, and Glucagon like hormones: ENSXETP00000000450, gipr, ghrh, ENSXETP00000002090, mcrip1, crhr1.1, pth1r, crhbp, LOC100492996, ppie, c1orf174, vipr2, SERAC1, ENSXETP00000014126, prickle1-2, calcr, crhr1.2, nkap-2, ramp3, adm, fbxo46, tmem242, calcrl, adcyap1r1, dhrs7c, gsdme, gcgr, dpp8, LOC100487239, zap70-2, glp2r, LOC394444, FGFBP2, LOC100495051, itga6-2, CALCB, PTH2R, taar3p, brd1-2, cpa3-2, VIPR1, LOC100491215, saysd1, adcyap1, VIP, PTHLH, tmem196, ENSXETP00000049127, gtf2h5, gip, ramp1, LOC100485454, crh, gcg, cdc25a-2
Mixed, incl. Peptide hormone binding, and Glucagon like hormones: ENSXETP00000000450, gipr, ghrh, ENSXETP00000002090, mcrip1, crhr1.1, pth1r, crhbp, LOC100492996, ppie, vipr2, SERAC1, ENSXETP00000014126, prickle1-2, calcr, crhr1.2, nkap-2, ramp3, adm, fbxo46, tmem242, calcrl, adcyap1r1, dhrs7c, gcgr, dpp8, LOC100487239, glp2r, LOC394444, FGFBP2, itga6-2, CALCB, PTH2R, brd1-2, cpa3-2, VIPR1, LOC100491215, saysd1, adcyap1, VIP, PTHLH, tmem196, gtf2h5, gip, ramp1, LOC100485454, crh, gcg, cdc25a-2
Mixed, incl. Peptide hormone binding, and Peptide hormone receptor binding: ENSXETP00000000450, gipr, mcrip1, crhr1.1, pth1r, crhbp, LOC100492996, ppie, vipr2, ENSXETP00000014126, prickle1-2, calcr, crhr1.2, nkap-2, ramp3, adm, fbxo46, calcrl, adcyap1r1, dhrs7c, gcgr, dpp8, LOC100487239, glp2r, LOC394444, itga6-2, CALCB, PTH2R, brd1-2, VIPR1, LOC100491215, saysd1, adcyap1, VIP, PTHLH, gip, ramp1, LOC100485454, crh, gcg, cdc25a-2
Mixed, incl. Domain present in hormone receptors, and Calcitonin family receptor activity: gipr, crhr1.1, pth1r, crhbp, LOC100492996, ppie, vipr2, ENSXETP00000014126, prickle1-2, calcr, crhr1.2, nkap-2, ramp3, adm, fbxo46, calcrl, adcyap1r1, LOC394444, itga6-2, CALCB, PTH2R, brd1-2, VIPR1, LOC100491215, adcyap1, VIP, PTHLH, gip, ramp1, LOC100485454, crh, cdc25a-2
Mixed, incl. Domain present in hormone receptors, and Calcitonin family receptor activity: crhr1.1, pth1r, crhbp, LOC100492996, ppie, vipr2, ENSXETP00000014126, prickle1-2, calcr, crhr1.2, nkap-2, ramp3, adm, calcrl, adcyap1r1, LOC394444, itga6-2, CALCB, PTH2R, VIPR1, adcyap1, VIP, PTHLH, ramp1, LOC100485454, crh, cdc25a-2
Mixed, incl. Calcitonin family receptor activity, and Calcitonin / CGRP / IAPP family: LOC100492996, ppie, vipr2, ENSXETP00000014126, prickle1-2, calcr, ramp3, adm, calcrl, adcyap1r1, CALCB, VIPR1, adcyap1, VIP, ramp1
Calcitonin gene-related peptide receptor activity, and Regulation of calcium ion import across plasma membrane: ramp3, adm, calcrl, CALCB, ramp1
Mixed, incl. Glucagon like hormones, and Adenylate cyclase binding: LOC100492996, vipr2, adcyap1r1, VIPR1, adcyap1, VIP
Mixed, incl. Regulation of corticotropin secretion, and Corticotrophin-releasing factor receptor activity: crhr1.1, pth1r, crhbp, crhr1.2, nkap-2, LOC394444, itga6-2, PTH2R, PTHLH, LOC100485454, crh, cdc25a-2
Regulation of corticotropin secretion, and Corticotrophin-releasing factor receptor activity: crhbp, crhr1.2, nkap-2, LOC100485454, crh, cdc25a-2
Mixed, incl. OKL38 family, and Parathyroid hormone family: crhr1.1, pth1r, itga6-2, PTH2R, PTHLH
